# Cabergoline Mechanism of Action Action Pathway (SMP0126670)

Organism: Homo sapiens
Category: Drug Action

## Reactions among these elements
1. L-Tyrosine => L-Dopa; catalysed by Tyrosine 3-monooxygenase (TH)
2. L-Dopa => Dopamine + Carbon dioxide; catalysed by Aromatic-L-amino-acid decarboxylase (DDC)

## Proteins
D(2) dopamine receptor (DRD2, P14416); Synaptic vesicular amine transporter (SLC18A2, Q05940); Voltage-dependent calcium channel subunit alpha-2/delta-1 (CACNA2D1, P54289); Voltage-dependent calcium channel subunit alpha-2/delta-2 (CACNA2D2, Q9NY47); Voltage-dependent N-type calcium channel subunit alpha-1B (CACNA1B, Q00975); Sodium-dependent dopamine transporter (SLC6A3, Q01959); Tyrosine 3-monooxygenase (TH, P07101); Aromatic-L-amino-acid decarboxylase (DDC, P20711); Prolactin (PRL, P01236)

## Compounds and other labels in the diagram
Cabergoline; Calcium; Carbon dioxide; Dopamine; L-Dopa; L-Tyrosine; Pyridoxal 5'-phosphate; Sodium

## Summary
Cabergoline stimulates centrally-located dopaminergic D2- and D3-receptors. Cabergoline is a long-acting agonist with a high affinity for D2 receptors. It also exhibits: weak agonist activity (in order of decreasing binding affinities) on 5-hydroxytryptamine (5-HT)2B, 5-HT2A, 5-HT1D, dopamine D4, 5-HT1A, dopamine D1, 5-HT1B and 5-HT2C receptors and antagonist activity on α2B, α2A, and α2C receptors. Cabergoline is probably more effective and causes fewer adverse effects than bromocriptine. However, it is much more expensive. Cabergoline is often used in patients who cannot tolerate the adverse effects of bromocriptine or in those who do not respond to bromocriptine. Cabergoline stops the brain from making and releasing the prolactin hormone from the anterior pituitary gland. The hypothalamic control of prolactin secretion is mostly inhibitory by prolactin inhibiting factor and dopamine is the main inhibitor that acts via type 2 dopamine (D2) receptor located on lactotrophs. Cabergoline is used in the treatment of hyperprolactinemic disorders, either idiopathic or due to prolactinoma (prolactin-secreting adenomas). It may also be used to manage symptoms of Parkinsonian Syndrome as monotherapy during initial symptomatic management or as an adjunct to levodopa therapy during advanced stages of disease..

## References
PMID 29126136, PMID 30726016, PMID 29939606, PMID 2887169, PMID 2882428, PMID 2888085, PMID 2590185, PMID 1612608, PMID 1540578, PMID 8095030, PMID 8245983, PMID 7905859, PMID 1309651, PMID 15489334, PMID 8107964, PMID 9880589